Organism: Aspergillus minisclerotigenes. Proteins placed by automatic annotation (unreviewed entries).

Other members. Genes: BDV30DRAFT_225065 (A0A5N6JAH9)

Pathway: carnitine biosynthesis (amine and polyamine biosynthesis) in Aspergillus minisclerotigenes.
